# Monobactam biosynthesis - Cutibacterium avidum
KEGG pathway pra00261
Organism: Cutibacterium avidum (Prokaryotes > Bacteria > Actinomycetota > Cutibacterium)
Genes are placed on KEGG's reference pathway by orthology. The organism may not use every step.
Class: Metabolism > Biosynthesis of other secondary metabolites

[Reactions]
L-Aspartate => 4-Phospho-L-aspartate. ATP + L-Aspartate <=> ADP + 4-Phospho-L-aspartate (R00480, EC 2.7.2.4). Catalysed by aspartate kinase: PALO_00150.
Pyruvate + L-Aspartate 4-semialdehyde => (2S,4S)-4-Hydroxy-2,3,4,5-tetrahydrodipicolinate. L-Aspartate 4-semialdehyde + Pyruvate <=> (2S,4S)-4-Hydroxy-2,3,4,5-tetrahydrodipicolinate + H2O (R10147, EC 4.3.3.7). Catalysed by 4-hydroxy-tetrahydrodipicolinate synthase: PALO_07600, PALO_01005.
(2S,4S)-4-Hydroxy-2,3,4,5-tetrahydrodipicolinate => 2,3,4,5-Tetrahydrodipicolinate. 2,3,4,5-Tetrahydrodipicolinate + NAD+ + H2O <=> (2S,4S)-4-Hydroxy-2,3,4,5-tetrahydrodipicolinate + NADH + H+ (R04198, EC 1.17.1.8). Catalysed by 4-hydroxy-tetrahydrodipicolinate reductase: PALO_03575.
(2S,4S)-4-Hydroxy-2,3,4,5-tetrahydrodipicolinate => 2,3,4,5-Tetrahydrodipicolinate. 2,3,4,5-Tetrahydrodipicolinate + NADP+ + H2O <=> (2S,4S)-4-Hydroxy-2,3,4,5-tetrahydrodipicolinate + NADPH + H+ (R04199, EC 1.17.1.8). Catalysed by 4-hydroxy-tetrahydrodipicolinate reductase: PALO_03575.

[Other genes on the map]
PALO_08975: aspartate-semialdehyde dehydrogenase [K00133; EC 1.2.1.11]
